MapMan bin: Chromatin organisation > post-translational histone modification > histone deacetylation > HD2 histone deacetylase
Species: Triticum dicoccoides
Database: MapMan bin assignment (PLAZA 5.0)
Identifier: 12.3.2.2
Parent bin: Chromatin organisation > post-translational histone modification > histone deacetylation

Genes assigned to this bin (5):
LOC119295476 TRIDC3BG066300 LOC119349891 LOC119281937 TRIDC3AG058990
